Regulon: Migut.B01581 targets
Species: Mimulus guttatus
Database: PlantRegMap
Method: promoter scan with the factor's binding motif, no further support

Genes with the motif in their promoter (329):
Migut.A00065, Migut.A00073, Migut.A00099, Migut.A00140, Migut.A00293, Migut.A00296, Migut.A00297, Migut.A00356, Migut.A00561, Migut.A00572, Migut.A00586, Migut.A00600, Migut.A00602, Migut.A00827, Migut.A00851, Migut.A00877, Migut.A00900, Migut.A00901, Migut.A00908, Migut.A01179, Migut.A01235, Migut.B00206, Migut.B00230, Migut.B00357, Migut.B00435,
Migut.B00610, Migut.B00684, Migut.B00933, Migut.B00963, Migut.B01071, Migut.B01186, Migut.B01297, Migut.B01403, Migut.B01436, Migut.B01556, Migut.B01568, Migut.B01670, Migut.B01679, Migut.B01802, Migut.B01895, Migut.B01916, Migut.B01918, Migut.C00221, Migut.C00399, Migut.C00454, Migut.C00455, Migut.C00549, Migut.C00570, Migut.C00676, Migut.C00702,
Migut.C00828, Migut.C00858, Migut.C00904, Migut.C00989, Migut.C01119, Migut.C01121, Migut.C01142, Migut.C01331, Migut.D00046, Migut.D00047, Migut.D00048, Migut.D00049, Migut.D00105, Migut.D00211, Migut.D00705, Migut.D00821, Migut.D00906, Migut.D00909, Migut.D00945, Migut.D01043, Migut.D01200, Migut.D01238, Migut.D01276, Migut.D01455, Migut.D01458,
Migut.D01552, Migut.D01687, Migut.D01831, Migut.D02040, Migut.D02247, Migut.D02324, Migut.D02338, Migut.D02340, Migut.D02345, Migut.D02366, Migut.D02439, Migut.D02502, Migut.D02518, Migut.D02519, Migut.E00004, Migut.E00019, Migut.E00641, Migut.E00711, Migut.E00715, Migut.E00795, Migut.E00953, Migut.E01259, Migut.E01295, Migut.E01607, Migut.E01622,
Migut.E01708, Migut.E01750, Migut.E01763, Migut.E01810, Migut.F00038, Migut.F00150, Migut.F00261, Migut.F00334, Migut.F00337, Migut.F00430, Migut.F00472, Migut.F00474, Migut.F00529, Migut.F00635, Migut.F00672, Migut.F00718, Migut.F00906, Migut.F00937, Migut.F01015, Migut.F01045, Migut.F01114, Migut.F01199, Migut.F01257, Migut.F01323, Migut.F01473,
Migut.F01563, Migut.F01687, Migut.F01706, Migut.F01847, Migut.F01936, Migut.F02025, Migut.F02027, Migut.F02100, Migut.F02101, Migut.G00060, Migut.G00062, Migut.G00112, Migut.G00170, Migut.G00196, Migut.G00197, Migut.G00323, Migut.G00384, Migut.G00385, Migut.G00388, Migut.G00433, Migut.G00468, Migut.G00478, Migut.G00554, Migut.G00603, Migut.G00620,
Migut.G00682, Migut.G00719, Migut.G00740, Migut.G00758, Migut.G00839, Migut.G01035, Migut.G01066, Migut.G01081, Migut.H00380, Migut.H00449, Migut.H00476, Migut.H00573, Migut.H00617, Migut.H00641, Migut.H00706, Migut.H00732, Migut.H00765, Migut.H00822, Migut.H00892, Migut.H00899, Migut.H00913, Migut.H01017, Migut.H01255, Migut.H01262, Migut.H01273,
Migut.H01340, Migut.H01366, Migut.H01382, Migut.H01585, Migut.H01738, Migut.H01799, Migut.H01888, Migut.H01899, Migut.H01915, Migut.H01925, Migut.H01937, Migut.H02064, Migut.H02087, Migut.H02317, Migut.H02373, Migut.H02400, Migut.H02402, Migut.H02433, Migut.I00158, Migut.I00379, Migut.I00401, Migut.I00461, Migut.I00463, Migut.I00579, Migut.I00607,
Migut.I00710, Migut.I01061, Migut.I01084, Migut.I01133, Migut.J00022, Migut.J00032, Migut.J00033, Migut.J00107, Migut.J00136, Migut.J00267, Migut.J00374, Migut.J00411, Migut.J00429, Migut.J00522, Migut.J00773, Migut.J00867, Migut.J00902, Migut.J00966, Migut.J01398, Migut.J01448, Migut.J01530, Migut.J01536, Migut.J01603, Migut.K00422, Migut.K00526,
Migut.K00536, Migut.K00574, Migut.K00768, Migut.K00902, Migut.K00906, Migut.K00908, Migut.K00923, Migut.K00961, Migut.K01044, Migut.K01264, Migut.K01465, Migut.L00319, Migut.L00511, Migut.L00685, Migut.L00755, Migut.L00794, Migut.L00972, Migut.L01014, Migut.L01164, Migut.L01182, Migut.L01444, Migut.L01462, Migut.L01510, Migut.L01523, Migut.L01561,
Migut.L01645, Migut.L01650, Migut.L01658, Migut.L01659, Migut.L01686, Migut.L01696, Migut.L01778, Migut.L01779, Migut.L01873, Migut.L01977, Migut.M00110, Migut.M00144, Migut.M00227, Migut.M00247, Migut.M00257, Migut.M00328, Migut.M00431, Migut.M00445, Migut.M00516, Migut.M00758, Migut.M00761, Migut.M00797, Migut.M00958, Migut.M00961, Migut.M01106,
Migut.M01119, Migut.M01312, Migut.M01373, Migut.M01389, Migut.M01476, Migut.M01490, Migut.M01567, Migut.M01580, Migut.M01614, Migut.M01702, Migut.M01703, Migut.M01722, Migut.M01755, Migut.M02000, Migut.N00085, Migut.N00452, Migut.N00555, Migut.N00565, Migut.N00683, Migut.N00720, Migut.N00727, Migut.N01269, Migut.N01289, Migut.N01445, Migut.N01501,
Migut.N01651, Migut.N01736, Migut.N01773, Migut.N01857, Migut.N01874, Migut.N01892, Migut.N01971, Migut.N02082, Migut.N02181, Migut.N02259, Migut.N02273, Migut.N02696, Migut.N02731, Migut.N02785, Migut.N02915, Migut.N02925, Migut.N02975, Migut.N03062, Migut.N03074, Migut.N03118, Migut.N03352, Migut.O00108, Migut.O00222, Migut.O00330, Migut.O00367,
Migut.O00533, Migut.O00619, Migut.O00627, Migut.O00853
